# Cell wall organisation > cellulose > cellulose-hemicellulose network assembly > regulatory protein (CTL)

Organism: Oryza sativa Japonica Group
Source: MapMan bin assignment (MapMan store resource 541)

Genes assigned to this bin (2):
- LOC4347451 (chitinase-like protein 1)
- LOC_Os08g41100

Identifier: 21.1.2.1
Parent bin: Cell wall organisation > cellulose > cellulose-hemicellulose network assembly
